Chorismate biosynthesis in Nocardiopsis alborubida

Class: Metabolic intermediate biosynthesis. Proteins placed by automatic annotation (unreviewed entries).

Sub-pathway: chorismate from D-erythrose 4-phosphate and phosphoenolpyruvate
Step 1 of 7: 3-deoxy-7-phosphoheptulonate synthase (EC 2.5.1.54). Genes: HGB44_26015 (A0A7X6RTB5)
  D-erythrose 4-phosphate + phosphoenolpyruvate + H2O = 7-phospho-2-dehydro-3-deoxy-D-arabino-heptonate + phosphate [RHEA:14717]
Step 2 of 7: 3-dehydroquinate synthase (EC 4.2.3.4). Genes: aroB (HGB44_08555, A0A7X6MAM6)
  7-phospho-2-dehydro-3-deoxy-D-arabino-heptonate = 3-dehydroquinate + phosphate [RHEA:21968]
Step 3 of 7: 3-dehydroquinate dehydratase (EC 4.2.1.10). Genes: aroQ (HGB44_14075, A0A7X6MDI2)
  3-dehydroquinate = 3-dehydroshikimate + H2O [RHEA:21096]
Step 5 of 7: shikimate kinase (EC 2.7.1.71). Genes: aroK (HGB44_08550, A0A7X6RQ26)
  shikimate + ATP = 3-phosphoshikimate + ADP + H(+) [RHEA:13121]
Step 6 of 7: 3-phosphoshikimate 1-carboxyvinyltransferase (EC 2.5.1.19). Genes: aroA (HGB44_07290, A0A7X6MAR8)
  3-phosphoshikimate + phosphoenolpyruvate = 5-O-(1-carboxyvinyl)-3-phosphoshikimate + phosphate [RHEA:21256]
Step 7 of 7: chorismate synthase (EC 4.2.3.5). Genes: aroC (HGB44_08545, A0A7X6RPE8)
  5-O-(1-carboxyvinyl)-3-phosphoshikimate = chorismate + phosphate [RHEA:21020]
